# RNA biosynthesis > RNA polymerase II-dependent transcription > transcription termination > R-loop removal > R-loop reader protein (ALBA1/2)

Organism: Oryza sativa ssp. indica
Source: MapMan bin assignment (PLAZA 5.0)

Genes assigned to this bin (4):
OsR498G0612893900.01, OsR498G0203174600.01, OsR498G0100243800.01, OsR498G1221647600.01

Identifier: 15.3.6.2.1
Parent bin: RNA biosynthesis > RNA polymerase II-dependent transcription > transcription termination > R-loop removal
